A KEGG organism pathway
Organism: Simplicispira suum (Prokaryotes > Bacteria > Betaproteobacteria > Simplicispira)
Genes are placed on KEGG's reference pathway by orthology. The organism may not use every step.

## Genes
- C6571_00500: 16S ribosomal RNA [K01977]
- C6571_09075: 16S ribosomal RNA [K01977]
- C6571_10235: 16S ribosomal RNA [K01977]
- C6571_00485: 23S ribosomal RNA [K01980]
- C6571_09090: 23S ribosomal RNA [K01980]
- C6571_10250: 23S ribosomal RNA [K01980]
- rrf (C6571_00480): 5S ribosomal RNA [K01985]
- rrf (C6571_09095): 5S ribosomal RNA [K01985]
- rrf (C6571_10255): 5S ribosomal RNA [K01985]
- C6571_02400: 30S ribosomal protein S1 [K02945]
- rpsB (C6571_01120): 30S ribosomal protein S2 [K02967]
- C6571_06065: 30S ribosomal protein S3 [K02982]
- C6571_05340: 30S ribosomal protein S4 [K02986]
- C6571_05375: 30S ribosomal protein S5 [K02988]
- C6571_02800: 30S ribosomal protein S6 [K02990]
- C6571_06115: 30S ribosomal protein S7 [K02992]
- C6571_05390: 30S ribosomal protein S8 [K02994]
- C6571_10640: 30S ribosomal protein S9 [K02996]
- C6571_06100: 30S ribosomal protein S10 [K02946]
- C6571_05345: 30S ribosomal protein S11 [K02948]
- C6571_06120: 30S ribosomal protein S12 [K02950]
- C6571_05350: 30S ribosomal protein S13 [K02952]
- C6571_05395: 30S ribosomal protein S14 [K02954]
- C6571_13255: 30S ribosomal protein S15 [K02956]
- C6571_03220: 30S ribosomal protein S16 [K02959]
- C6571_06050: 30S ribosomal protein S17 [K02961]
- rpsR (C6571_02790): 30S ribosomal protein S18 [K02963]
- C6571_06075: 30S ribosomal protein S19 [K02965]
- C6571_01860: 30S ribosomal protein S20 [K02968]
- C6571_13005: 30S ribosomal protein S21 [K02970]
- C6571_05860: 50S ribosomal protein L1 [K02863]
- C6571_06080: 50S ribosomal protein L2 [K02886]
- C6571_06095: 50S ribosomal protein L3 [K02906]
- C6571_06090: 50S ribosomal protein L4 [K02926]
- C6571_05400: 50S ribosomal protein L5 [K02931]
- C6571_05385: 50S ribosomal protein L6 [K02933]
- C6571_02785: 50S ribosomal protein L9 [K02939]
- C6571_05855: 50S ribosomal protein L10 [K02864]
- rplK (C6571_05865): 50S ribosomal protein L11 [K02867]
- C6571_05850: 50S ribosomal protein L7/L12 [K02935]
- C6571_10635: 50S ribosomal protein L13 [K02871]
- C6571_05410: 50S ribosomal protein L14 [K02874]
- C6571_05365: 50S ribosomal protein L15 [K02876]
- C6571_06060: 50S ribosomal protein L16 [K02878]
- C6571_05330: 50S ribosomal protein L17 [K02879]
- C6571_05380: 50S ribosomal protein L18 [K02881]
- C6571_03205: 50S ribosomal protein L19 [K02884]
- C6571_16195: 50S ribosomal protein L20 [K02887]
- rplU (C6571_03965): 50S ribosomal protein L21 [K02888]
- C6571_06070: 50S ribosomal protein L22 [K02890]
- C6571_06085: 50S ribosomal protein L23 [K02892]
- C6571_05405: 50S ribosomal protein L24 [K02895]
- C6571_03705: 50S ribosomal protein L25 [K02897]
- C6571_03960: 50S ribosomal protein L27 [K02899]
- C6571_03295: 50S ribosomal protein L28 [K02902]
- C6571_06055: 50S ribosomal protein L29 [K02904]
- C6571_05370: 50S ribosomal protein L30 [K02907]
- rpmE2 (C6571_01245): type [K02909]
- C6571_03010: 50S ribosomal protein L32 [K02911]
- rpmG (C6571_03300): 50S ribosomal protein L33 [K02913]
- rpmH (C6571_07530): 50S ribosomal protein L34 [K02914]
- C6571_16190: 50S ribosomal protein L35 [K02916]
- C6571_05355: 50S ribosomal protein L36 [K02919]

The pathway described above: Ribosome - Simplicispira suum
KEGG pathway simp03010
Class: Genetic Information Processing > Translation
